G beta:gamma signalling through PLC beta

Organism: Gallus gallus
Source: Reactome R-GGA-418217

Inferred computationally, by protein orthology, from the curated human pathway; names of forms and residue numbers follow that pathway's proteins.

References, PMID: 8383116

Parent pathway: G-protein beta:gamma signalling

Steps in order:

Reaction 1: Gbeta:gamma activation of PLC beta
Equation: G-protein beta-gamma complex [plasma membrane] + PLC-beta 1/2/3 [cytosol] → G-protein beta-gamma:PLC beta 1/2/3 [plasma membrane]
Where:
  G-protein beta-gamma complex = complex of G-protein gamma subunit, GNB
  G-protein gamma subunit = any of GNG2 (RCJMB04_22c19), GNG5, GNG7, GNGT2, GNG10, GNG11, GNG12
  GNB = any of GNB1, GNB3, GNB4, GNB5
  PLC-beta 1/2/3 = any of PLCB1, PLCB2
  G-protein beta-gamma:PLC beta 1/2/3 = complex of G-protein beta-gamma complex, PLC-beta 1/2/3
References, PMID: 17115053, 15611108
Follows, from another pathway: The Ligand:GPCR:Gi complex dissociates (in G alpha (i) signalling events); The Ligand:GPCR:Gz complex dissociates (in G alpha (z) signalling events); The Ligand:GPCR:Gq complex dissociates (in G alpha (q) signalling events); The Ligand:GPCR:G12/13 complex dissociates (in G alpha (12/13) signalling events); G-protein subunits dissociate from WNT:FZD complex (in Ca2+ pathway); Dissociation of the P2Y purinoceptor 12:Gi complex (in ADP signalling through P2Y purinoceptor 12); Dissociation of the P2Y purinoceptor 1:Gq complex (in ADP signalling through P2Y purinoceptor 1); Thrombin-activated PARs:Gq (active) dissociate (in Thrombin signalling through proteinase activated receptors (PARs)); Thrombin-activated PARs:G12/13 (active) dissociate (in Thrombin signalling through proteinase activated receptors (PARs))
Leads to: step 2

Reaction 2: PLC beta-mediated PIP2 hydrolysis
Equation: PIP2 [plasma membrane] → DAG [plasma membrane] + IP3 [cytosol]
Enzyme or catalyst: G-protein beta-gamma:PLC beta 1/2/3 [plasma membrane], C-type glycerophospholipase activity (EC 3.1.4.3)
Where:
  PIP2 = 1-phosphatidyl-1D-myo-inositol 4,5-bisphosphate(5-)
  DAG = 1,2-diacyl-sn-glycerol
  IP3 = 1D-myo-inositol 1,4,5-trisphosphate(6-)
References, PMID: 11015615, 2841328
Leads on, in another pathway, to: DAG is metabolized by DAGL to 2-AG (in Arachidonate production from DAG); DAG kinase produces phosphatidic acid from DAG (in Effects of PIP2 hydrolysis); DAG activation of TRPC channels (in Effects of PIP2 hydrolysis); Activation of conventional Protein Kinase C (in Response to elevated platelet cytosolic Ca2+); Activation of Protein Kinase C novel isoforms (in Effects of PIP2 hydrolysis); Binding of IP3 to IP3 receptor (in Effects of PIP2 hydrolysis)

Members (13): GNB1, GNB3, GNB4, GNB5, GNG10, GNG11, GNG12, GNG5, GNG7, GNGT2, PLCB1, PLCB2, RCJMB04_22c19